Canavanine biosynthesis

Organism: Oryza punctata
Source: Plant Reactome R-OPU-1119444; GO: amino acid biosynthetic process (GO:0008652)

Inferred computationally, by protein orthology, from the curated rice pathway; names of forms and residue numbers follow that pathway's proteins.

Part of: Amino acid biosynthesis

Steps in order:

(1) L-canaline+carbamoyl-phosphate->O-ureidohomoserine+phosphate
Inputs: L-canaline + CAP
Outputs: O-ureidohomoserine + Pi
Takes place in: cytosol
Catalysed by: Ornithine carbamoyltransferase, ornithine carbamoyltransferase activity (EC 2.1.3.3)
Where:
  CAP = carbamoyl phosphate(2-)
  Ornithine carbamoyltransferase = any of OPUNC08G07210, OPUNC02G27000
Leads to: step 2

(2) O-ureidohomoserine+L-aspartate+ATP->canavaninosuccinate+AMP+diphosphate
Inputs: O-ureidohomoserine + L-Asp + ATP
Outputs: canavaninosuccinate + AMP + PPi
Takes place in: cytosol
Catalysed by: OPUNC12G06470, argininosuccinate synthase activity (EC 6.3.4.5)
Where:
  L-Asp = L-aspartate(1-)

Participating genes (3): OPUNC02G27000, OPUNC08G07210, OPUNC12G06470